# Phenazine biosynthesis - Salinisphaera sp. LB1
KEGG pathway saln00405
Organism: Salinisphaera sp. LB1 (Prokaryotes > Bacteria > other Gammaproteobacteria > Salinisphaera)
The steps and any description are KEGG's general ones. This genome's genes are matched to them by orthology.
Class: Metabolism > Biosynthesis of other secondary metabolites

Reactions
(5S,6S)-6-Amino-5-hydroxycyclohexa-1,3-diene-1-carboxylate <=> (1R,6S)-6-Amino-5-oxocyclohex-2-ene-1-carboxylate (R09707, EC 5.3.3.17). Catalysed by trans-2,3-dihydro-3-hydroxyanthranilate isomerase: SALB1_2645.
Chorismate => Anthranilate. Chorismate + L-Glutamine <=> Anthranilate + Pyruvate + L-Glutamate (R00986, EC 4.1.3.27). Catalysed by anthranilate synthase component I: SALB1_1944; anthranilate synthase component II: SALB1_1943.
